# Lysine degradation - Bifidobacterium thermophilum
KEGG pathway btp00310
Organism: Bifidobacterium thermophilum (Prokaryotes > Bacteria > Actinomycetota > Bifidobacterium)
Genes are placed on KEGG's reference pathway by orthology. The organism may not use every step.
Class: Metabolism > Amino acid metabolism

Reactions:
5-Aminopentanoate <=> 5-Oxopentanoate. 5-Aminopentanoate + 2-Oxoglutarate <=> 5-Oxopentanoate + L-Glutamate (R02274, EC 2.6.1.48). Catalysed by 4-aminobutyrate aminotransferase / (S)-3-amino-2-methylpropionate transaminase / 5-aminovalerate transaminase: D805_0474.
5-Oxopentanoate <=> Glutarate. 5-Oxopentanoate + NAD+ + H2O <=> Glutarate + NADH + H+ (R02401, EC 1.2.1.20). Catalysed by succinate-semialdehyde dehydrogenase / glutarate-semialdehyde dehydrogenase: D805_1184.
Enzyme N6-(dihydrolipoyl)lysine => Enzyme N6-(lipoyl)lysine. Enzyme N6-(dihydrolipoyl)lysine + NAD+ <=> Enzyme N6-(lipoyl)lysine + NADH + H+ (R07618, EC 1.8.1.4). Catalysed by dihydrolipoyl dehydrogenase: D805_1779.
